L-valine biosynthesis in Chryseobacterium takakiae

Class: Amino-acid biosynthesis. Proteins placed by automatic annotation (unreviewed entries).

Sub-pathway: L-valine from pyruvate
Step 1 of 4: acetolactate synthase (EC 2.2.1.6). Genes: SAMN05444408_106180 (A0A1M4XQ00), SAMN05444408_106179 (A0A1M4XQE3)
  2 pyruvate + H(+) = (2S)-2-acetolactate + CO2 [RHEA:25249]
Step 2 of 4: ketol-acid reductoisomerase (NADP(+)) (EC 1.1.1.86); ketol-acid reductoisomerase [NAD(P)(+)] (EC 1.1.1.383). Genes: ilvC (SAMN05444408_106181, A0A1M4XQ36)
  (2R)-2,3-dihydroxy-3-methylbutanoate + NADP(+) = (2S)-2-acetolactate + NADPH + H(+) [RHEA:22068]
  (2R,3R)-2,3-dihydroxy-3-methylpentanoate + NADP(+) = (S)-2-ethyl-2-hydroxy-3-oxobutanoate + NADPH + H(+) [RHEA:13493]
Step 3 of 4: dihydroxy-acid dehydratase (EC 4.2.1.9). Genes: ilvD (SAMN05444408_106178, A0A1M4XPE4)
  (2R,3R)-2,3-dihydroxy-3-methylpentanoate = (S)-3-methyl-2-oxopentanoate + H2O [RHEA:27694]
  (2R)-2,3-dihydroxy-3-methylbutanoate = 3-methyl-2-oxobutanoate + H2O [RHEA:24809]
Step 4 of 4: branched-chain-amino-acid transaminase (EC 2.6.1.42). Genes: SAMN05444408_101372 (A0A1M4TGJ1)
  L-leucine + 2-oxoglutarate = 4-methyl-2-oxopentanoate + L-glutamate [RHEA:18321]
  L-isoleucine + 2-oxoglutarate = (S)-3-methyl-2-oxopentanoate + L-glutamate [RHEA:24801]
  L-valine + 2-oxoglutarate = 3-methyl-2-oxobutanoate + L-glutamate [RHEA:24813]
Step 4 of 4: branched-chain-amino-acid transaminase (EC 2.6.1.42). Genes: ilvE (SAMN05444408_106177, A0A1M4XPS7)
  L-leucine + 2-oxoglutarate = 4-methyl-2-oxopentanoate + L-glutamate [RHEA:18321]
  L-valine + 2-oxoglutarate = 3-methyl-2-oxobutanoate + L-glutamate [RHEA:24813]
  L-isoleucine + 2-oxoglutarate = (S)-3-methyl-2-oxopentanoate + L-glutamate [RHEA:24801]
